D-ribose degradation in Vanrija humicola

Class: Carbohydrate metabolism. Proteins placed by automatic annotation (unreviewed entries).

Sub-pathway: D-ribose 5-phosphate from beta-D-ribopyranose
Step 2 of 2: ribokinase (EC 2.7.1.15). Genes: VHUM_01745 (A0A7D8V1Z3)
  D-ribose + ATP = D-ribose 5-phosphate + ADP + H(+) [RHEA:13697]
